One subsystem of EMBL GEMs Mycobacterium simiae MO323, a genome-scale metabolic model of Mycobacterium simiae MO323: 4 reactions and 6 genes.
The model file names no subsystems; reactions are grouped by the subsystem or pathway that their identifiers have in BiGG, VMH, KEGG or MetaCyc, so a group may be only a fragment of its pathway.

- Dihydroxyacetone phosphate => Methylglyoxal + Phosphate in the cytosol. Methylglyoxal synthase (EC 4.2.3.3), encoded by WP_061556116.1 (can also be spontaneous).
- H+ + Methylglyoxal + NADPH => Acetol + NADP+ in the cytosol. Aldose reductase (methylglyoxal) (EC 1.1.1.-), encoded by WP_061556677.1 or WP_082811536.1.
- Reduced glutathione + Methylglyoxal => (R)-S-Lactoylglutathione in the cytosol. Lactoylglutathione lyase (EC 4.4.1.5), encoded by WP_082811403.1.
- H2O + (R)-S-Lactoylglutathione => Reduced glutathione + H+ + D-Lactate in the cytosol. Hydroxyacylglutathione hydrolase (EC 3.1.2.6), encoded by WP_061558289.1 or WP_061559740.1.

Subsystem: Methylglyoxal Metabolism